CDP-diacylglycerol biosynthesis in Halorhodospira halophila SL1

Class: Phospholipid metabolism. Proteins placed by automatic annotation (unreviewed entries).

Sub-pathway: CDP-diacylglycerol from sn-glycerol 3-phosphate
Step 3 of 3: phosphatidate cytidylyltransferase (EC 2.7.7.41). Genes: Hhal_1461 (A1WX16)
  a 1,2-diacyl-sn-glycero-3-phosphate + CTP + H(+) = a CDP-1,2-diacyl-sn-glycerol + diphosphate [RHEA:16229]
